Pathway: Phosphatidylinositol signaling system - Cornus florida (flowering dogwood)
KEGG pathway cflo04070
Organism: Cornus florida (flowering dogwood) (Eukaryotes > Plants > Eudicots > Dogwood family)
Genes are placed on KEGG's reference pathway by orthology. The organism may not use every step.
Only part of this genome's gene assignments is listed here.
Class: Environmental Information Processing > Signal transduction

Reactions
  1D-myo-Inositol 3-phosphate => myo-Inositol. 1D-myo-Inositol 3-phosphate + H2O <=> myo-Inositol + Orthophosphate (R01187, EC 3.1.3.25). Catalysed by myo-inositol-1(or 4)-monophosphatase: 132268377.
  myo-Inositol + CDP-diacylglycerol => 1-Phosphatidyl-D-myo-inositol. CDP-diacylglycerol + myo-Inositol <=> CMP + 1-Phosphatidyl-D-myo-inositol (R01802, EC 2.7.8.11). Catalysed by CDP-diacylglycerol--inositol 3-phosphatidyltransferase: 132274541.
  1-Phosphatidyl-D-myo-inositol => 1,2-Diacyl-sn-glycerol + Inositol 1-phosphate. 1-Phosphatidyl-D-myo-inositol + H2O <=> Inositol 1-phosphate + 1,2-Diacyl-sn-glycerol (R03332, EC 3.1.4.11). Catalysed by phosphatidylinositol phospholipase C, delta: 132307196.
  Inositol 1-phosphate => myo-Inositol. Inositol 1-phosphate + H2O <=> myo-Inositol + Orthophosphate (R01185, EC 3.1.3.25). Catalysed by myo-inositol-1(or 4)-monophosphatase: 132268377.
  1,2-Diacyl-sn-glycerol => Phosphatidate. ATP + 1,2-Diacyl-sn-glycerol <=> ADP + Phosphatidate (R02240, EC 2.7.1.107). Catalysed by diacylglycerol kinase (ATP): 132287011.
  1-Phosphatidyl-D-myo-inositol => 1-Phosphatidyl-1D-myo-inositol 4-phosphate. ATP + 1-Phosphatidyl-D-myo-inositol <=> ADP + 1-Phosphatidyl-1D-myo-inositol 4-phosphate (R03361, EC 2.7.1.67). Catalysed by phosphatidylinositol 4-kinase A: 132294010; phosphatidylinositol 4-kinase B: 132285779.
  1-Phosphatidyl-1D-myo-inositol 4-phosphate => 1-Phosphatidyl-D-myo-inositol 4,5-bisphosphate. ATP + 1-Phosphatidyl-1D-myo-inositol 4-phosphate <=> ADP + 1-Phosphatidyl-D-myo-inositol 4,5-bisphosphate (R03469, EC 2.7.1.68). Catalysed by 1-phosphatidylinositol-4-phosphate 5-kinase: 132273773.
  1-Phosphatidyl-D-myo-inositol 4,5-bisphosphate => D-myo-Inositol 1,4,5-trisphosphate + 1,2-Diacyl-sn-glycerol. 1-Phosphatidyl-D-myo-inositol 4,5-bisphosphate + H2O <=> D-myo-Inositol 1,4,5-trisphosphate + 1,2-Diacyl-sn-glycerol (R03435, EC 3.1.4.11). Catalysed by phosphatidylinositol phospholipase C, delta: 132307196.
  1D-myo-Inositol 1,4-bisphosphate => myo-Inositol 4-phosphate. 1D-myo-Inositol 1,3,4-trisphosphate + H2O <=> D-myo-Inositol 3,4-bisphosphate + Orthophosphate (R03427, EC 3.1.3.57). Catalysed by 3'(2'), 5'-bisphosphate nucleotidase / inositol polyphosphate 1-phosphatase: 132300432.
  myo-Inositol 4-phosphate => myo-Inositol. myo-Inositol 4-phosphate + H2O <=> myo-Inositol + Orthophosphate (R01186, EC 3.1.3.25). Catalysed by myo-inositol-1(or 4)-monophosphatase: 132268377.
  1D-myo-Inositol 1,3,4-trisphosphate => D-myo-Inositol 3,4-bisphosphate. 1D-myo-Inositol 1,4-bisphosphate + H2O <=> myo-Inositol 4-phosphate + Orthophosphate (R03393, EC 3.1.3.57). Catalysed by 3'(2'), 5'-bisphosphate nucleotidase / inositol polyphosphate 1-phosphatase: 132300432.
  1D-myo-Inositol 1,3,4,6-tetrakisphosphate => 1D-myo-Inositol 1,3,4,5,6-pentakisphosphate. ATP + 1D-myo-Inositol 1,3,4,6-tetrakisphosphate <=> ADP + 1D-myo-Inositol 1,3,4,5,6-pentakisphosphate (R03478, EC 2.7.1.140). Catalysed by inositol-polyphosphate multikinase: 132284604.
  Phytic acid => 1-Diphosinositol pentakisphosphate. ATP + Phytic acid <=> ADP + 1-Diphosinositol pentakisphosphate (R05799, EC 2.7.4.24). Catalysed by inositol-hexakisphosphate/diphosphoinositol-pentakisphosphate 1-kinase: 132315872.
  5-PP-InsP5 => 1D-myo-Inositol 1,5-bis(diphosphate) 2,3,4,6-tetrakisphosphate. ATP + 5-PP-InsP5 <=> ADP + 1D-myo-Inositol 1,5-bis(diphosphate) 2,3,4,6-tetrakisphosphate (R08964, EC 2.7.4.24). Catalysed by inositol-hexakisphosphate/diphosphoinositol-pentakisphosphate 1-kinase: 132315872.
  1D-myo-Inositol 1,3,4,5-tetrakisphosphate => 1D-myo-Inositol 1,3,4,5,6-pentakisphosphate. ATP + 1D-myo-Inositol 1,3,4,5-tetrakisphosphate <=> ADP + 1D-myo-Inositol 1,3,4,5,6-pentakisphosphate (R10953, EC 2.7.1.151). Catalysed by inositol-polyphosphate multikinase: 132284604.
  D-myo-Inositol 1,4,5-trisphosphate => 1D-myo-Inositol 1,4,5,6-tetrakisphosphate. ATP + D-myo-Inositol 1,4,5-trisphosphate <=> ADP + 1D-myo-Inositol 1,4,5,6-tetrakisphosphate (R05800, EC 2.7.1.151). Catalysed by inositol-polyphosphate multikinase: 132284604.
  1D-myo-Inositol 1,4,5,6-tetrakisphosphate => 1D-myo-Inositol 1,3,4,5,6-pentakisphosphate. ATP + 1D-myo-Inositol 1,4,5,6-tetrakisphosphate <=> ADP + 1D-myo-Inositol 1,3,4,5,6-pentakisphosphate (R05801, EC 2.7.1.151). Catalysed by inositol-polyphosphate multikinase: 132284604.
  1-Phosphatidyl-D-myo-inositol => 1-Phosphatidyl-1D-myo-inositol 3-phosphate. ATP + 1-Phosphatidyl-D-myo-inositol <=> ADP + 1-Phosphatidyl-1D-myo-inositol 3-phosphate (R03362, EC 2.7.1.137). Catalysed by phosphatidylinositol 3-kinase: 132303070.
  1-Phosphatidyl-1D-myo-inositol 4-phosphate => 1,2-Diacyl-sn-glycerol + 1D-myo-Inositol 1,4-bisphosphate. 1-Phosphatidyl-1D-myo-inositol 4-phosphate + H2O <=> 1D-myo-Inositol 1,4-bisphosphate + 1,2-Diacyl-sn-glycerol (R10952, EC 3.1.4.11). Catalysed by phosphatidylinositol phospholipase C, delta: 132307196.

Other genes on the map
  132289873: calmodulin-7 [K02183]
